Endocytosis - Quercus lobata (valley oak)
KEGG pathway qlo04144
Organism: Quercus lobata (valley oak) (Eukaryotes > Plants > Eudicots > Beech family)
The steps and any description are KEGG's general ones. This genome's genes are matched to them by orthology.
Only part of this genome's gene assignments is listed here.
Class: Cellular Processes > Transport and catabolism

Interactions and regulation (reference wiring, genes placed by orthology)
  Key: -> activation, -| inhibition, => induced expression, =| repressed expression, --- binding, -+- dissociation, ..> indirect effect, -/- lost interaction, ... state change.
  115984211 [CHMP5]/115984212 [CHMP5] --- SKD1 group (SKD1, 115979208 [VPS4], 115983851 [VPS4], 115986017 [VPS4], 115986039 [VPS4], 115986040 [VPS4], 115987282 [VPS4])
  SKD1 group --- EXT-LIKE
  115970022 [CHMP7]/115972587 [CHMP7] --- 115972755 [CHMP4A_B]/115975596 [CHMP4A_B]
  115972755 [CHMP4A_B]/115975596 [CHMP4A_B] --- 115974437 [PDCD6IP]
  115970177 [CHMP1]/115983180 [CHMP1] --- the complex of SKD1 group + EXT-LIKE; VPS2.2 group (VPS2.2, VPS2.3, 115959874 [CHMP2A], 115976037 [CHMP2A], 115986454 [CHMP2A], 115988541 [CHMP2A])

Genes
  PIP5K9 (115952804): phosphatidylinositol 4-phosphate 5-kinase 9 isoform X1 [K00889; EC 2.7.1.68]
  115953681: phosphatidylinositol 4-phosphate 5-kinase 4-like [K00889; EC 2.7.1.68]
  115959722: phosphatidylinositol 4-phosphate 5-kinase 1-like isoform X1 [K00889; EC 2.7.1.68]
  115963627: phosphatidylinositol 4-phosphate 5-kinase 2-like [K00889; EC 2.7.1.68]
  115968401: phosphatidylinositol 4-phosphate 5-kinase 8-like [K00889; EC 2.7.1.68]
  115983951: phosphatidylinositol 4-phosphate 5-kinase 6-like [K00889; EC 2.7.1.68]
  115983977: phosphatidylinositol 4-phosphate 5-kinase 6-like isoform X1 [K00889; EC 2.7.1.68]
  115957659: phospholipase D gamma 1-like isoform X1 [K01115; EC 3.1.4.4]
  115961148: phospholipase D alpha 1-like [K01115; EC 3.1.4.4]
  115966967: phospholipase D delta-like [K01115; EC 3.1.4.4]
  115967963: phospholipase D delta-like [K01115; EC 3.1.4.4]
  115974006: phospholipase D delta-like [K01115; EC 3.1.4.4]
  115974560: phospholipase D delta-like [K01115; EC 3.1.4.4]
  115974956: phospholipase D alpha 1-like [K01115; EC 3.1.4.4]
  115977065: phospholipase D alpha 1-like [K01115; EC 3.1.4.4]
  115977513: phospholipase D delta-like isoform X1 [K01115; EC 3.1.4.4]
  115980107: phospholipase D zeta 2-like isoform X1 [K01115; EC 3.1.4.4]
  115989481: phospholipase D alpha 1-like [K01115; EC 3.1.4.4]
  115989702: phospholipase D alpha 1 [K01115; EC 3.1.4.4]
  PLDEPSILON (115992313): phospholipase D alpha 4 [K01115; EC 3.1.4.4]
  PLDP1 (115994533): phospholipase D zeta 1 [K01115; EC 3.1.4.4]
  PLDDELTA (115994959): phospholipase D delta isoform X1 [K01115; EC 3.1.4.4]
  115994960: phospholipase D delta-like [K01115; EC 3.1.4.4]
  115959392: dynamin-2A-like isoform X1 [K01528; EC 3.6.5.5]
  ADL6 (115977636): dynamin-2A isoform X1 [K01528; EC 3.6.5.5]
  115952443: probable mediator of RNA polymerase II transcription subunit 37e [K03283]
  115952857: probable mediator of RNA polymerase II transcription subunit 37e [K03283]
  115954580: heat shock cognate 70 kDa protein-like [K03283]
  115955371: heat shock cognate 70 kDa protein-like [K03283]
  115955595: probable mediator of RNA polymerase II transcription subunit 37c [K03283]
  115955617: heat shock cognate 70 kDa protein-like [K03283]
  115955880: heat shock cognate 70 kDa protein 2 [K03283]
  115956006: heat shock cognate 70 kDa protein-like [K03283]
  115957266: heat shock cognate 70 kDa protein-like [K03283]
  115957458: heat shock cognate 70 kDa protein-like [K03283]
  115957507: heat shock cognate 70 kDa protein-like [K03283]
  115957751: heat shock cognate 70 kDa protein 2-like [K03283]
  115957752: heat shock cognate 70 kDa protein-like [K03283]
  115958032: heat shock cognate 70 kDa protein-like [K03283]
  115958045: heat shock cognate 70 kDa protein-like [K03283]
  115977277: heat shock 70 kDa protein [K03283]
  CPHSC70-1 (115977564): stromal 70 kDa heat shock-related protein, chloroplastic [K03283]
  115981901: heat shock cognate 70 kDa protein-like [K03283]
  115984127: stromal 70 kDa heat shock-related protein, chloroplastic-like [K03283]
  115987279: heat shock cognate 70 kDa protein 2-like [K03283]
  115987286: heat shock cognate 70 kDa protein 2-like [K03283]
  115987291: heat shock cognate 70 kDa protein 2-like [K03283]
  115987312: heat shock cognate 70 kDa protein 2-like isoform X1 [K03283]
  115992612: heat shock cognate 70 kDa protein-like [K03283]
  115994774: heat shock cognate 70 kDa protein 2-like [K03283]
  115994775: heat shock cognate 70 kDa protein 2-like [K03283]
  115956114: clathrin heavy chain 1 [K04646]
  115989827: clathrin heavy chain 1-like [K04646]
  115983411: actin-related protein 2/3 complex subunit 5A [K05754]
  ARPC4 (115994786): actin-related protein 2/3 complex subunit 4 isoform X1 [K05755]
  ARPC3 (115977131): actin-related protein 2/3 complex subunit 3 [K05756]
  115957419: actin-related protein 2/3 complex subunit 1A-like isoform X1 [K05757]
  DIS2 (115968624): actin-related protein 2/3 complex subunit 2A [K05758]
  ARPC2B (115994987): actin-related protein 2/3 complex subunit 2B isoform X1 [K05758]
  ARA6 (115958122): ras-related protein RABF1 [K07887]
  115962654: ras-related protein RHN1-like isoform X1 [K07887]
  115976192: ras-related protein RHN1 [K07887]
  115976952: ras-related protein RHN1-like isoform X1 [K07887]
  115988405: ras-related protein RHN1-like isoform X1 [K07887]
  115992008: ras-related protein RABF2a [K07887]
  115968841: ras-related protein Rab7 [K07897; EC 3.6.5.2]
  115975474: ras-related protein Rab7-like [K07897; EC 3.6.5.2]
  115975491: ras-related protein Rab7 [K07897; EC 3.6.5.2]
  115976940: ras-related protein Rab7-like isoform X1 [K07897; EC 3.6.5.2]
  115992637: ras-related protein Rab7 [K07897; EC 3.6.5.2]
  115995347: ras-related protein Rab7-like [K07897; EC 3.6.5.2]
  115953293: ras-related protein RABE1c-like [K07901]
  115953688: ras-related protein RABE1c-like [K07901]
  115957452: ras-related protein RABE1c-like [K07901]
  115976431: ras-related protein RABE1c-like [K07901]
  115987719: ras-related protein RABE1c [K07901]
  115953655: ras-related protein RABA4d [K07904]
  115955059: ras-related protein Rab11C-like [K07904]
  115955347: ras-related protein Rab11D [K07904]
  115956089: ras-related protein RABA1f [K07904]
  115956105: ras-related protein Rab11D-like [K07904]
  RABA3 (115958058): ras-related protein RABA3 [K07904]
  RABA5E (115963267): ras-related protein RABA5c [K07904]
  115964313: ras-related protein Rab11D-like [K07904]
  115964903: ras-related protein Rab11D-like [K07904]
  RAB11C (115977585): ras-related protein RABA2a [K07904]
  115985132: ras-related protein Rab11D-like [K07904]
  115985206: ras-related protein RGP1-like [K07904]
  115985548: ras-related protein RGP1-like [K07904]
  RABA2D (115985649): ras-related protein Rab11C [K07904]
  115986228: ras-related protein Rab11D-like [K07904]
  115986400: ras-related protein Rab11D-like [K07904]
  115988725: ras-related protein RABA5a [K07904]
  RABA1D (115989764): ras-related protein RABA1d [K07904]
  RABA1I (115991454): ras-related protein RABA1f-like [K07904]
  115992872: ras-related protein RABA5a [K07904]
  115995473: ras-related protein Rab11D [K07904]
  115950952: ADP-ribosylation factor-like isoform X1 [K07937]
  115960215: ADP-ribosylation factor 1-like 2 [K07937]
  115969568: ADP-ribosylation factor 2-like [K07937]
  115971347: ADP-ribosylation factor [K07937]
  115976637: ADP-ribosylation factor 1-like isoform X1 [K07937]
  115978922: ADP-ribosylation factor-like isoform X1 [K07937]
  115978924: ADP-ribosylation factor-like isoform X1 [K07937]
  115982558: ADP-ribosylation factor 2-like [K07937]
  CPA (115978649): F-actin-capping protein subunit alpha [K10364]
  115975470: probable F-actin-capping protein subunit beta [K10365]
  115975485: probable F-actin-capping protein subunit beta [K10365]
  ARK2 (115955053): kinesin-like protein KIN-UB [K10396; EC 5.6.1.3]
  115980076: AP-2 complex subunit alpha-1-like [K11824]
  115971435: AP-2 complex subunit mu [K11826]
  115974488: AP-2 complex subunit sigma [K11827]
  AMSH1 (115963674): AMSH-like ubiquitin thioesterase 1 isoform X1 [K11866; EC 3.4.19.12]
  AMSH2 (115982581): AMSH-like ubiquitin thioesterase 2 isoform X1 [K11866; EC 3.4.19.12]
  AMSH3 (115995051): AMSH-like ubiquitin thioesterase 3 [K11866; EC 3.4.19.12]
  115969801: protein ELC-like [K12183]
  115986828: protein ELC-like [K12183]
  115992855: vacuolar protein sorting-associated protein 28 homolog 2-like [K12184]
  115952266: vacuolar protein-sorting-associated protein 37 homolog 1-like isoform X1 [K12185]
  115952267: vacuolar protein-sorting-associated protein 37 homolog 1-like [K12185]
  115957428: vacuolar protein sorting-associated protein 22 homolog 1-like [K12188]
  115957454: vacuolar protein sorting-associated protein 22 homolog 1-like [K12188]
  115959189: vacuolar protein sorting-associated protein 22 homolog 1 [K12188]
  VPS25 (115972618): vacuolar protein sorting-associated protein 25 isoform X1 [K12189]
  115986917: vacuolar protein sorting-associated protein 36 [K12190]
  115959874: uncharacterized protein LOC115959874 [K12191]
  115976037: vacuolar protein sorting-associated protein 2 homolog 1 [K12191]
  115986454: uncharacterized protein LOC115986454 [K12191]
  115988541: vacuolar protein sorting-associated protein 2 homolog 1-like [K12191]
  VPS2.2 (115988721): vacuolar protein sorting-associated protein 2 homolog 2 [K12191]
  VPS2.3 (115962287): vacuolar protein sorting-associated protein 2 homolog 3 [K12192]
  115954424: vacuolar protein sorting-associated protein 24 homolog 1-like [K12193]
  115980677: vacuolar protein sorting-associated protein 24 homolog 1 [K12193]
  115972755: vacuolar protein sorting-associated protein 32 homolog 2-like [K12194]
  115975596: vacuolar protein sorting-associated protein 32 homolog 2-like [K12194]
  115962689: vacuolar protein sorting-associated protein 20 homolog 2-like [K12195]
  115962694: vacuolar protein sorting-associated protein 20 homolog 2-like [K12195]
  115979208: protein SUPPRESSOR OF K(+) TRANSPORT GROWTH DEFECT 1-like [K12196]
  SKD1 (115979563): protein SUPPRESSOR OF K(+) TRANSPORT GROWTH DEFECT 1 [K12196]
  115983851: protein SUPPRESSOR OF K(+) TRANSPORT GROWTH DEFECT 1-like [K12196]
  115986017: protein SUPPRESSOR OF K(+) TRANSPORT GROWTH DEFECT 1-like [K12196]
  115986039: protein SUPPRESSOR OF K(+) TRANSPORT GROWTH DEFECT 1-like [K12196]
  115986040: protein SUPPRESSOR OF K(+) TRANSPORT GROWTH DEFECT 1-like [K12196]
  115987282: protein SUPPRESSOR OF K(+) TRANSPORT GROWTH DEFECT 1-like [K12196]
  115970177: ESCRT-related protein CHMP1A-like [K12197]
  115983180: ESCRT-related protein CHMP1B [K12197]
  115984211: vacuolar protein sorting-associated protein 60.1 [K12198]
  115984212: vacuolar protein sorting-associated protein 60.1-like [K12198]
  EXT-LIKE (115957298): protein HOMOLOG OF MAMMALIAN LYST-INTERACTING PROTEIN 5 [K12199]
  115974437: vacuolar-sorting protein BRO1 isoform X1 [K12200]
  115950997: epsin-3 [K12471]
  115957993: epsin-2-like [K12471]
  115963158: clathrin interactor EPSIN 2-like [K12471]
  115972516: clathrin interactor EPSIN 1 [K12471]
  115995383: epsin-3 isoform X1 [K12471]
  115960342: vacuolar protein sorting-associated protein 45 homolog isoform X1 [K12479]
  VPS45 (115975067): vacuolar protein sorting-associated protein 45 homolog [K12479]
  115954883: EH domain-containing protein 1-like isoform X1 [K12483]
  115957254: EH domain-containing protein 1 isoform X1 [K12483]
  115978828: EH domain-containing protein 1-like [K12483]
  AGD5 (115955996): ADP-ribosylation factor GTPase-activating protein AGD5 [K12486]
  115986982: probable ADP-ribosylation factor GTPase-activating protein AGD11 isoform X1 [K12486]
  115987026: probable ADP-ribosylation factor GTPase-activating protein AGD11 isoform X1 [K12486]
  115992248: probable ADP-ribosylation factor GTPase-activating protein AGD13 [K12486]
  115992459: ADP-ribosylation factor GTPase-activating protein AGD5-like isoform X1 [K12486]
  115965280: ADP-ribosylation factor GTPase-activating protein AGD1-like isoform X1 [K12489]
  115965523: ADP-ribosylation factor GTPase-activating protein AGD3-like isoform X1 [K12489]
  115981842: ADP-ribosylation factor GTPase-activating protein AGD4-like isoform X1 [K12489]
  SFC (115982053): ADP-ribosylation factor GTPase-activating protein AGD3 [K12489]
  115953441: probable ADP-ribosylation factor GTPase-activating protein AGD6 [K12492]
  115953448: probable ADP-ribosylation factor GTPase-activating protein AGD6 [K12492]
  115979934: probable ADP-ribosylation factor GTPase-activating protein AGD6 [K12492]
  115971260: probable ADP-ribosylation factor GTPase-activating protein AGD8 [K12493]
  115970022: uncharacterized protein LOC115970022 [K15053]
  115972587: uncharacterized protein LOC115972587 [K15053]
  ARP2 (115976404): actin-related protein 2 [K17260]
  SNX1 (115953098): sorting nexin 1 isoform X1 [K17917]
  115956795: brefeldin A-inhibited guanine nucleotide-exchange protein 2 [K18442]
  115969181: brefeldin A-inhibited guanine nucleotide-exchange protein 1 isoform X1 [K18442]
  GN (115954940): ARF guanine-nucleotide exchange factor GNOM [K18443]
  115976920: ARF guanine-nucleotide exchange factor GNOM-like [K18443]
  GNL2 (115981000): ARF guanine-nucleotide exchange factor GNL2 [K18443]
  115960218: vacuolar protein sorting-associated protein 26A [K18466]
  115976678: vacuolar protein sorting-associated protein 26A-like [K18466]
  MAG1 (115965925): vacuolar protein sorting-associated protein 29 [K18467]
  115973262: vacuolar protein sorting-associated protein 29-like [K18467]
  115974518: vacuolar protein sorting-associated protein 35B-like isoform X1 [K18468]
  115994444: vacuolar protein sorting-associated protein 35A-like isoform X1 [K18468]
  DIS1 (115982369): actin-related protein 3 [K18584]
  115971225: maspardin [K19367]
